Organism: Rattus norvegicus (translated from human by orthology)
Evidence: text mining, prediction, high-throughput screens or automatic expansion of pathway diagrams; not curated as such by hand

Text-mined or predicted regulation:
- Pitx2 (Pituitary homeobox 2) induces transcription of [this gene product] [ExTRI; PMID 7744747, 8063705]
- A6HC66 induces transcription of [this gene product] [ExTRI, GEREDB; PMID 19220706]
- Tfap2b induces transcription of [this gene product] [ExTRI; PMID 20875861]
- Transcription factors without a cited paper, each regulates transcription of [this gene product]: A0A8I5ZMQ8 [PAZAR, DoRothEA confidence D]; A0A8I6AE94, Ehf, Klf1 [ReMap, DoRothEA confidence D]; Esr1 [ENCODE-proximal]

Target: A6HIS1
Identifier: A6HIS1